Protein homeostasis > ubiquitin-proteasome system > ubiquitin-fold protein deconjugation > ubiquitin deconjugation > OTU deubiquitinase activities > deubiquitinase (OTU1)
Aquilegia oxysepala, MapMan bin assignment (PLAZA 5.0)

Identifier: 19.2.3.1.2.1
Parent bin: Protein homeostasis > ubiquitin-proteasome system > ubiquitin-fold protein deconjugation > ubiquitin deconjugation > OTU deubiquitinase activities

Genes assigned to this bin (1):
- Aqoxy5G03136
